Peptidoglycan biosynthesis in Streptomyces venezuelae

Class: Cell wall biogenesis. Proteins placed by automatic annotation (unreviewed entries).

Member: D-alanine--D-alanine ligase (EC 6.3.2.4). Genes: ddl (DEJ47_27560, A0A5P2BGZ0)
  2 D-alanine + ATP = D-alanyl-D-alanine + ADP + phosphate + H(+) [RHEA:11224]
Member: UDP-N-acetylmuramate dehydrogenase (EC 1.3.1.98). Genes: murB (DEJ47_22475, A0A5P2BKD1)
  UDP-N-acetyl-alpha-D-muramate + NADP(+) = UDP-N-acetyl-3-O-(1-carboxyvinyl)-alpha-D-glucosamine + NADPH + H(+) [RHEA:12248]
Member: UDP-N-acetylmuramoyl-L-alanine--D-glutamate ligase (EC 6.3.2.9). Genes: murD (DEJ47_09515, A0A5P2BA91)
  UDP-N-acetyl-alpha-D-muramoyl-L-alanine + D-glutamate + ATP = UDP-N-acetyl-alpha-D-muramoyl-L-alanyl-D-glutamate + ADP + phosphate + H(+) [RHEA:16429]
Member: UDP-N-acetylglucosamine 1-carboxyvinyltransferase (EC 2.5.1.7). Genes: murA (DEJ47_14600, A0A5P2BCN2)
  phosphoenolpyruvate + UDP-N-acetyl-alpha-D-glucosamine = UDP-N-acetyl-3-O-(1-carboxyvinyl)-alpha-D-glucosamine + phosphate [RHEA:18681]
Member: UDP-N-acetylmuramate--L-alanine ligase (EC 6.3.2.8). Genes: murC (DEJ47_29995, A0A5P2BI67)
  UDP-N-acetyl-alpha-D-muramate + L-alanine + ATP = UDP-N-acetyl-alpha-D-muramoyl-L-alanine + ADP + phosphate + H(+) [RHEA:23372]
Member: UDP-N-acetylmuramoyl-L-alanyl-D-glutamate--2,6-diaminopimelate ligase (EC 6.3.2.13). Genes: murE (DEJ47_09530, A0A5P2BBT5)
  UDP-N-acetyl-alpha-D-muramoyl-L-alanyl-D-glutamate + meso-2,6-diaminopimelate + ATP = UDP-N-acetyl-alpha-D-muramoyl-L-alanyl-gamma-D-glutamyl-meso-2,6-diaminopimelate + ADP + phosphate + H(+) [RHEA:23676]
Member: UDP-N-acetylmuramoyl-tripeptide--D-alanyl-D-alanine ligase (EC 6.3.2.10). Genes: murF (DEJ47_09525, A0A5P2B9T4)
  D-alanyl-D-alanine + UDP-N-acetyl-alpha-D-muramoyl-L-alanyl-gamma-D-glutamyl-meso-2,6-diaminopimelate + ATP = UDP-N-acetyl-alpha-D-muramoyl-L-alanyl-gamma-D-glutamyl-meso-2,6-diaminopimeloyl-D-alanyl-D-alanine + ADP + phosphate + H(+) [RHEA:28374]
Member: phospho-N-acetylmuramoyl-pentapeptide-transferase (EC 2.7.8.13). Genes: mraY (DEJ47_09520, A0A5P2BEB1)
  UDP-N-acetyl-alpha-D-muramoyl-L-alanyl-gamma-D-glutamyl-meso-2,6-diaminopimeloyl-D-alanyl-D-alanine + di-trans,octa-cis-undecaprenyl phosphate = di-trans,octa-cis-undecaprenyl diphospho-N-acetyl-alpha-D-muramoyl-L-alanyl-D-glutamyl-meso-2,6-diaminopimeloyl-D-alanyl-D-alanine + UMP [RHEA:28386]
Member: undecaprenyldiphospho-muramoylpentapeptide beta-N-acetylglucosaminyltransferase (EC 2.4.1.227). Genes: murG (DEJ47_09505, A0A5P2B8S1), murG (DEJ47_26635, A0A5P2BGA9)
  di-trans,octa-cis-undecaprenyl diphospho-N-acetyl-alpha-D-muramoyl-L-alanyl-D-glutamyl-meso-2,6-diaminopimeloyl-D-alanyl-D-alanine + UDP-N-acetyl-alpha-D-glucosamine = di-trans,octa-cis-undecaprenyl diphospho-[N-acetyl-alpha-D-glucosaminyl-(1->4)]-N-acetyl-alpha-D-muramoyl-L-alanyl-D-glutamyl-meso-2,6-diaminopimeloyl-D-alanyl-D-alanine + UDP + H(+) [RHEA:31227]
Member: lipid II isoglutaminyl synthase (glutamine-hydrolyzing) (EC 6.3.5.13); glutaminase (EC 3.5.1.2). Genes: gatD (DEJ47_01440, A0A5P2C6M6)
  beta-D-GlcNAc-(1->4)-Mur2Ac(oyl-L-Ala-gamma-D-Glu-L-Lys-D-Ala-D-Ala)-di-trans,octa-cis-undecaprenyl diphosphate + L-glutamine + ATP + H2O = beta-D-GlcNAc-(1->4)-Mur2Ac(oyl-L-Ala-D-isoglutaminyl-L-Lys-D-Ala-D-Ala)-di-trans,octa-cis-undecaprenyl diphosphate + L-glutamate + ADP + phosphate + H(+) [RHEA:57928]
  L-glutamine + H2O = L-glutamate + NH4(+) [RHEA:15889]
Member: lipid II isoglutaminyl synthase (glutamine-hydrolyzing) (EC 6.3.5.13). Genes: murT (DEJ47_01435, A0A5P2B479)
  beta-D-GlcNAc-(1->4)-Mur2Ac(oyl-L-Ala-gamma-D-Glu-L-Lys-D-Ala-D-Ala)-di-trans,octa-cis-undecaprenyl diphosphate + L-glutamine + ATP + H2O = beta-D-GlcNAc-(1->4)-Mur2Ac(oyl-L-Ala-D-isoglutaminyl-L-Lys-D-Ala-D-Ala)-di-trans,octa-cis-undecaprenyl diphosphate + L-glutamate + ADP + phosphate + H(+) [RHEA:57928]
  beta-D-GlcNAc-(1->4)-Mur2Ac(oyl-L-Ala-gamma-D-Glu-L-Lys-D-Ala-D-Ala)-di-trans,octa-cis-undecaprenyl diphosphate + ATP = beta-D-GlcNAc-(1->4)-Mur2Ac(oyl-L-Ala-gamma-D-O-P-Glu-L-Lys-D-Ala-D-Ala)-di-trans,octa-cis-undecaprenyl diphosphate + ADP [RHEA:59488]
  beta-D-GlcNAc-(1->4)-Mur2Ac(oyl-L-Ala-gamma-D-O-P-Glu-L-Lys-D-Ala-D-Ala)-di-trans,octa-cis-undecaprenyl diphosphate + NH4(+) = beta-D-GlcNAc-(1->4)-Mur2Ac(oyl-L-Ala-D-isoglutaminyl-L-Lys-D-Ala-D-Ala)-di-trans,octa-cis-undecaprenyl diphosphate + phosphate + H(+) [RHEA:57932]
Other members. Genes: DEJ47_09865 (A0A5P2B8Y5), DEJ47_02735 (A0A5P2BAZ4), DEJ47_08665 (A0A5P2BBD7), DEJ47_16070 (A0A5P2BBT2), DEJ47_08655 (A0A5P2BDV1), DEJ47_23530 (A0A5P2BF20), DEJ47_23895 (A0A5P2BGI8), DEJ47_26920 (A0A5P2BIM5), DEJ47_31350 (A0A5P2BMK0), DEJ47_26915 (A0A5P2BMV3)
